Pyruvate metabolism in Halobacteroides halobius DSM 5150
Subsystem of EMBL GEMs Halobacteroides halobius DSM 5150, a genome-scale metabolic model of Halobacteroides halobius DSM 5150. It holds 11 reactions and 8 genes.
The model file names no subsystems; reactions are grouped by the subsystem or pathway that their identifiers have in BiGG, VMH, KEGG or MetaCyc, so a group may be only a fragment of its pathway.

1. Acetate kinase, EC 2.7.2.15
   Acetate + ATP ⇌ Acetyl phosphate + ADP  (cytosol)
   Genes: WP_015327093.1

2. Phosphotransacetylase, EC 2.3.1.8
   Acetyl-CoA + Phosphate ⇌ Acetyl phosphate + Coenzyme A  (cytosol)
   Genes: WP_015327094.1

3. Lactate racemase, EC 5.1.2.1
   L-Lactate ⇌ D-Lactate  (cytosol)
   Genes: WP_015327335.1

4. D-lactate dehydrogenase, EC 1.1.1.28
   D-Lactate + Nicotinamide adenine dinucleotide ⇌ H+ + Nicotinamide adenine dinucleotide - reduced + Pyruvate  (cytosol)

5. Pyruvate formate lyase, EC 2.3.1.54
   Coenzyme A + Pyruvate → Acetyl-CoA + Formate  (cytosol)
   Genes: WP_015328179.1 or (WP_015328178.1 and WP_015328179.1)

6. Acetaldehyde dehydrogenase (acetylating), EC 1.2.1.10
   Acetaldehyde + Coenzyme A + Nicotinamide adenine dinucleotide ⇌ Acetyl-CoA + H+ + Nicotinamide adenine dinucleotide - reduced  (cytosol)
   Genes: WP_015325791.1 or WP_015326713.1

7. Acetaldehyde dehydrogenase
   Acetyl-CoA + 2 H+ + 2 Nicotinamide adenine dinucleotide - reduced → Coenzyme A + Ethanol + 2 Nicotinamide adenine dinucleotide  (cytosol)
   Genes: WP_015326713.1

8. Alcohol dehydrogenase (ethanol), EC 1.1.1.71
   Ethanol + Nicotinamide adenine dinucleotide ⇌ Acetaldehyde + H+ + Nicotinamide adenine dinucleotide - reduced  (cytosol)
   Genes: WP_015326713.1

9. Alcohol dehydrogenase  reverse rxn  acetaldehyde   ethanol, EC 1.1.1.71
   Acetaldehyde + H+ + Nicotinamide adenine dinucleotide - reduced → Ethanol + Nicotinamide adenine dinucleotide  (cytosol)
   Genes: WP_015326713.1

10. D-Lactaldehyde NAD+ oxidoreductase (glutathione-formylating)
   Reduced glutathione + D-Lactaldehyde + Nicotinamide adenine dinucleotide ⇌ H+ + (R)-S-Lactoylglutathione + Nicotinamide adenine dinucleotide - reduced  (cytosol)

11. Oxaloacetate decarboxylase, EC 4.1.1.3
   H+ + Oxaloacetate → CO2 + Pyruvate  (cytosol)
   Genes: WP_015326241.1

Genes: WP_015325791.1, WP_015326713.1, WP_015327093.1, WP_015327335.1, WP_015326241.1, WP_015328179.1, WP_015328178.1, WP_015327094.1